Organism: Candidatus Regiella insecticola LSR1. Proteins placed by automatic annotation (unreviewed entries).

Sub-pathway: UDP-N-acetyl-alpha-D-glucosamine from N-acetyl-alpha-D-glucosamine 1-phosphate
Step 1 of 1: UDP-N-acetylglucosamine diphosphorylase (EC 2.7.7.23); glucosamine-1-phosphate N-acetyltransferase (EC 2.3.1.157). Genes: glmU (REG_1138, E0WT02)
  N-acetyl-alpha-D-glucosamine 1-phosphate + UTP + H(+) = UDP-N-acetyl-alpha-D-glucosamine + diphosphate [RHEA:13509]
  alpha-D-glucosamine 1-phosphate + acetyl-CoA = N-acetyl-alpha-D-glucosamine 1-phosphate + CoA + H(+) [RHEA:13725]

Pathway: UDP-N-acetyl-alpha-D-glucosamine biosynthesis (nucleotide-sugar biosynthesis) in Candidatus Regiella insecticola LSR1.
